Starch and sucrose metabolism in Arthrobacter castelli DSM 16402
Subsystem of AGORA2 Arthrobacter castelli DSM 16402, a genome-scale metabolic model of Arthrobacter castelli DSM 16402, version 2.01. It holds 9 reactions and 10 genes.

reaction | equation | compartment | EC | gene rule | PMID
BGLA: 1,4-beta-D-Glucan glucohydrolase | cellobiose + H2O → 2 D-glucose | cytosol | 3.2.1.21 | g.207043.CDS.2158 | -
MADGBG: beta-glucosidase (methyl-alpha-D-glucoside) | H2O + alpha-Methyl-D-glucoside ⇌ D-glucose + methanol | cytosol | 3.2.1.21 | g.207043.CDS.2158 | -
MBDGBG: beta-glucosidase | H2O + beta-Methylglucoside ⇌ D-glucose + methanol | cytosol | 3.2.1.21 | g.207043.CDS.2158 | -
GLCP: glycogen phosphorylase | Glycogen + phosphate → D-Glucose 1-phosphate | cytosol | - | g.207043.CDS.1705 | -
G16BPS: 3 phospho D glyceroyl phosphate alpha D glucose 1 phosphate 6 phosphotransferase | 3-Phospho-D-glyceroyl phosphate + D-Glucose 1-phosphate ⇌ 3-Phospho-D-glycerate + Alpha-D-Glucose 1,6-bisphosphate | cytosol | - | g.207043.CDS.3608 | -
TRE6PS: alpha,alpha-trehalose-phosphate synthase (UDP-forming) | D-Glucose 6-phosphate + UDPglucose → H+ + alpha,alpha-Trehalose 6-phosphate + UDP | cytosol | 2.4.1.15 | g.207043.CDS.3478 | -
TRE6PP: trehalose-phosphatase | H2O + alpha,alpha-Trehalose 6-phosphate → phosphate + Trehalose | cytosol | 3.1.3.12 | g.207043.CDS.3650 | -
MTI: maltose trehalose isomerase | Trehalose ⇌ Maltose | cytosol | 5.4.99.16 | g.207043.CDS.1459 | -
MALT: Alpha-Glucosidase | H2O + Maltose → 2 D-glucose | cytosol | 3.2.1.20 | (g.207043.CDS.4250 or g.207043.CDS.2518) or (g.207043.CDS.2422 or g.207043.CDS.2645) | -